A KEGG organism pathway
Organism: Propithecus coquereli (Coquerel's sifaka) (Eukaryotes > Animals > Mammals > Primates)
The steps and any description are KEGG's general ones. This genome's genes are matched to them by orthology.

Interactions and regulation (reference wiring, genes placed by orthology):
  Key: -> activation, -| inhibition, => induced expression, =| repressed expression, --- binding, -+- dissociation, ..> indirect effect, -/- lost interaction, ... state change.
  WNT1 group (WNT1, WNT2B, WNT2, WNT3A, WNT3, WNT4, WNT5A, WNT5B, WNT6, WNT7A, WNT8A, WNT8B, WNT9A, WNT9B, WNT10A, WNT10B, WNT11, WNT16, 105822738 [WNT7]) -> FZD7 group (FZD7, FZD1, FZD2, FZD3, FZD4, FZD8, FZD5, FZD6, FZD9, FZD10)
  FZD7 group -> DVL3/DVL2/DVL1
  DVL3/DVL2/DVL1 -| GSK3B
  the complex of GSK3B + AXIN1/AXIN2 + APC2/APC -| CTNNB1
  the complex of PARD6G/PARD6A/105820768 [PARD6] + PRKCI/PRKCZ + CDC42 + PARD3 --- the complex of MAGI1 + PTEN
  UBE3A -| the complex of CRB3 + PATJ + PALS1; the complex of MAGI1 + PTEN; the complex of SCRIB + DLG1/DLG2/DLG3 + LLGL2/LLGL1
  TLR3 -> TICAM1
  TICAM1 -> TRAF3
  TRAF3 -> the complex of 105821217 [IKBKE] + TBK1
  the complex of 105821217 [IKBKE] + TBK1 -> IRF3
  IRF3 => IFNB1
  UBE3A -> CTNNB1
  CTNNB1 --- TERT
  TERT --- TCF7/TCF7L1/TCF7L2
  EP300/CREBBP -> TP53
  TADA3 -> TP53
  VWF group (VWF, THBS1, COMP, THBS3, THBS4, THBS2, FN1, COL1A2, COL1A1, COL2A1, COL4A1, COL4A2, COL4A3, COL4A4, COL4A5, COL4A6, COL6A3, COL6A2, COL6A1, COL6A5, COL6A6, COL9A1, COL9A2, COL9A3, LAMA1, LAMA2, LAMA5, LAMA3, LAMA4, LAMB1, LAMB2, LAMB3, LAMB4, LAMC1, LAMC2, LAMC3, CHAD, RELN, SPP1, VTN, TNC, TNXB, TNN, TNR, IBSP, 105825462 [COL6A]) -> the complex of ITGA1 group (ITGA1, ITGA2, ITGA2B, ITGA3, ITGA4, ITGA5, ITGA6, ITGA7, ITGA8, ITGA9, ITGA10, ITGA11, ITGAV) + ITGB1 group (ITGB1, ITGB4, ITGB5, ITGB6, ITGB8, 105822640 [ITGB3], 105817935 [ITGB7]) + PTK2
  TNF -> TNFRSF1A
  FASLG -> FAS
  FAS -> FADD
  FADD -> CASP8
  CASP8 -> CASP3
  TRADD -> FADD
  PTK2 -> 105815054 [PXN]
  PTEN -| Phosphatidylinositol-3,4,5-trisphosphate
  Phosphatidylinositol-3,4,5-trisphosphate -> AKT3/AKT1/AKT2
  AKT3/AKT1/AKT2 -| the complex of TSC1 + TSC2; FOXO1
  AKT3/AKT1/AKT2 -| BAD; GSK3B (phosphorylation)
  AKT3/AKT1/AKT2 -> IKBKG/CHUK/IKBKB; 105812777 [MDM2] (phosphorylation)
  AKT3/AKT1/AKT2 -> VEGFA (indirect effect)
  the complex of TSC1 + TSC2 -| RHEB
  RHEB -> MTOR
  MTOR -> RPS6KB1/RPS6KB2 (phosphorylation)
  MTOR -| EIF4EBP1 (phosphorylation)
  IKBKG/CHUK/IKBKB -> NFKB1/RELA (indirect effect)
  GSK3B -| CCND1 (phosphorylation)
  FOXO1 => CDKN1B; CDKN1A
  CDKN1A -| the complex of CDK2 + CCNE2/CCNE1
  the complex of CDK2 + CCNE2/CCNE1 -> RB1/RBL1/RBL2
  RB1/RBL1/RBL2 -+- E2F1
  E2F1 => CCNA1/CCNA2; CCNE2/CCNE1
  CDKN1B -| the complex of CDK4/CDK6 + CCND1/CCND2/CCND3; the complex of CDK2 + CCNE2/CCNE1
  the complex of CDK4/CDK6 + CCND1/CCND2/CCND3 -> RB1/RBL1/RBL2
  105812777 [MDM2] -| TP53
  UBE3A -| the complex of TSC1 + TSC2 (phosphorylation)
  PPP2CB group (PPP2CB, PPP2CA, PPP2R1A, PPP2R1B, PPP2R2D, PPP2R2B, PPP2R2C, PPP2R3C, PPP2R3B, PPP2R3A, PPP2R5A, PPP2R5D, PPP2R5C, PPP2R5E, PPP2R5B, 105825276 [PPP2R2]) -| AKT3/AKT1/AKT2
  UBE3A -| TP53
  TP53 => CDKN1B; CDKN1A
  PDGFRB -> PIK3CA group (PIK3CA, PIK3CD, PIK3CB, PIK3R3, PIK3R2, PIK3R1); GRB2
  PIK3CA group -> Phosphatidylinositol-3,4,5-trisphosphate
  GRB2 -> SOS1/SOS2
  SOS1/SOS2 -> HRAS/KRAS/NRAS
  HRAS/KRAS/NRAS -> RAF1
  RAF1 -> MAP2K1/MAP2K2 (phosphorylation)
  MAP2K1/MAP2K2 -> MAPK1/MAPK3 (phosphorylation)
  EGF -> EGFR
  EGFR -> GRB2
  EGFR => PTGS2
  EGFR -> PIK3CA group (indirect effect)
  PTGS2 -> Prostaglandin E2
  ATP6V1A group (ATP6V1A, ATP6V1B1, ATP6V1B2, ATP6V1C1, ATP6V1C2, ATP6V1D, ATP6V1E1, ATP6V1E2, ATP6V1F, ATP6V1G1, ATP6V1G3, ATP6V1G2, ATP6V1H, ATP6V0A4, ATP6V0A1, ATP6V0A2, TCIRG1, ATP6V0D2, ATP6V0D1, ATP6V0E1, ATP6V0E2, ATP6V0C, ATP6V0B, ATP6AP1, 105823861 [ATPeV1G]) -| EGFR
  UBE3A -| NFX1
  NFX1 =| TERT
  the complex of HDAC1/HDAC2 + CHD4 -| IRF1
  IRF1 => IFNB1
  Prostaglandin E2 -> PTGER4
  PTGER4 -> GNAS/105820083 [GNAS]
  GNAS/105820083 [GNAS] -> 3',5'-Cyclic AMP (indirect effect)
  3',5'-Cyclic AMP -> PRKACA/PRKACB
  PRKACA/PRKACB -> CREB1 group (CREB1, CREB3L2, CREB3L1, CREB3L3, CREB3, CREB3L4, 105807372 [CREB5])
  PRKACA/PRKACB -| BAX (phosphorylation)
  CREB1 group => PTGER4
  IFNB1/105827001 [IFNA] -> the complex of IFNAR1 + IFNAR2
  the complex of IFNAR1 + IFNAR2 -> STAT2
  the complex of IFNAR1 + IFNAR2 --- JAK1; TYK2
  STAT2 --- STAT1
  STAT1 --- STAT2
  IRF9 --- the complex of STAT1 + STAT2
  the complex of STAT1 + STAT2 => EIF2AK2; OASL/105815045 [OASL]; MX2/MX1; ISG15
  JAG1 -> NOTCH1 group (NOTCH1, NOTCH2, NOTCH3, NOTCH4)
  MFNG/LFNG/RFNG -| NOTCH1 group
  the complex of NFX1 + PSEN1 => NOTCH1 group (indirect effect)
  the complex of NOTCH1 group + RBPJL/RBPJ + MAML3/MAML2/MAML1 => HES1 group (HES1, HES6, HES7, HES2, HES3, HES4); HEYL/HEY2/HEY1

Genes:
  WNT2B (105810592): protein Wnt-2b isoform X1 [K00182]
  WNT2 (105817130): protein Wnt-2 [K00182]
  WNT3A (105808139): protein Wnt-3a [K00312]
  WNT3 (105819079): proto-oncogene Wnt-3 [K00312]
  WNT4 (105815675): protein Wnt-4 [K00408]
  WNT5A (105810548): protein Wnt-5a isoform X1 [K00444]
  WNT5B (105812910): protein Wnt-5b [K00444]
  WNT6 (105808766): protein Wnt-6 [K00445]
  105822738: wingless-type MMTV integration site family, member 7 [K00572]
  WNT7A (105826841): protein Wnt-7a [K00572]
  WNT8A (105812010): protein Wnt-8a isoform X1 [K00714]
  WNT8B (105824291): protein Wnt-8b [K00714]
  PKM (105807246): pyruvate kinase PKM [K00873; EC 2.7.1.40]
  PIK3CA (105806240): LOW QUALITY PROTEIN: phosphatidylinositol 4,5-bisphosphate 3-kinase catalytic subunit alpha isoform [K00922; EC 2.7.1.153]
  PIK3CD (105824997): phosphatidylinositol 4,5-bisphosphate 3-kinase catalytic subunit delta isoform [K00922; EC 2.7.1.153]
  PIK3CB (105826540): phosphatidylinositol 4,5-bisphosphate 3-kinase catalytic subunit beta isoform [K00922; EC 2.7.1.153]
  WNT9A (105808138): protein Wnt-9a isoform X1 [K01064]
  WNT9B (105819075): protein Wnt-9b [K01064]
  PTEN (105822702): phosphatidylinositol 3,4,5-trisphosphate 3-phosphatase and dual-specificity protein phosphatase PTEN [K01110; EC 3.1.3.16, 3.1.3.48, 3.1.3.67]
  WNT10A (105808762): protein Wnt-10a [K01357]
  WNT10B (105815903): protein Wnt-10b [K01357]
  WNT11 (105811413): protein Wnt-11 [K01384]
  WNT16 (105817162): protein Wnt-16 isoform X1 [K01558]
  APC2 (105811299): adenomatous polyposis coli protein 2 [K02085]
  APC (105822551): adenomatous polyposis coli protein [K02085]
  CDK4 (105816738): cyclin-dependent kinase 4 [K02089; EC 2.7.11.22]
  CDK6 (105820132): cyclin-dependent kinase 6 [K02091; EC 2.7.11.22]
  CTNNB1 (105825335): catenin beta-1 [K02105]
  ATP6V1H (105824057): V-type proton ATPase subunit H [K02144]
  ATP6V1A (105816757): V-type proton ATPase catalytic subunit A [K02145; EC 7.1.2.2]
  ATP6V0D2 (105809748): V-type proton ATPase subunit d 2 [K02146]
  ATP6V0D1 (105823367): V-type proton ATPase subunit d 1 [K02146]
  ATP6V1B1 (105812065): V-type proton ATPase subunit B, kidney isoform [K02147]
  ATP6V1B2 (105825211): V-type proton ATPase subunit B, brain isoform [K02147]
  ATP6V1C1 (105809778): V-type proton ATPase subunit C 1 [K02148]
  ATP6V1C2 (105814028): V-type proton ATPase subunit C 2 isoform X1 [K02148]
  ATP6V1D (105819857): V-type proton ATPase subunit D [K02149]
  ATP6V1E1 (105815801): V-type proton ATPase subunit E 1 [K02150]
  ATP6V1E2 (105817973): V-type proton ATPase subunit E 2 [K02150]
  ATP6V1F (105826755): V-type proton ATPase subunit F [K02151]
  ATP6V1G1 (105807737): V-type proton ATPase subunit G 1 [K02152]
  ATP6V1G3 (105815320): V-type proton ATPase subunit G 3 [K02152]
  ATP6V1G2 (105817908): V-type proton ATPase subunit G 2 isoform X1 [K02152]
  105823861: V-type H+-transporting ATPase subunit G [K02152]
  ATP6V0E1 (105814658): V-type proton ATPase subunit e 1 [K02153]
  ATP6V0E2 (105824615): V-type proton ATPase subunit e 2 [K02153]
  ATP6V0A4 (105809009): V-type proton ATPase 116 kDa subunit a isoform 4 [K02154]
  ATP6V0A1 (105820210): V-type proton ATPase 116 kDa subunit a isoform 1 [K02154]
  ATP6V0A2 (105825687): V-type proton ATPase 116 kDa subunit a isoform 2 [K02154]
  TCIRG1 (105827412): V-type proton ATPase 116 kDa subunit a isoform 3 isoform X1 [K02154]
  ATP6V0C (105813115): V-type proton ATPase 16 kDa proteolipid subunit [K02155]
  AXIN1 (105822607): axin-1 isoform X1 [K02157]
  BAD (105827296): bcl2-associated agonist of cell death [K02158]
  BAX (105809316): apoptosis regulator BAX [K02159]
  CASP3 (105810111): caspase-3 [K02187; EC 3.4.22.56]
  CDK2 (105817322): cyclin-dependent kinase 2 isoform X1 [K02206; EC 2.7.11.22]
  FZD2 (105822110): frizzled-2 [K02235]
  FZD3 (105818818): frizzled-3 [K02329]
  DVL3 (105807364): segment polarity protein dishevelled homolog DVL-3 isoform X1 [K02353]
  DVL2 (105819434): segment polarity protein dishevelled homolog DVL-2 isoform X1 [K02353]
  DVL1 (105820951): segment polarity protein dishevelled homolog DVL-1 isoform X1 [K02353]
  FZD4 (105808252): frizzled-4 [K02354]
  FADD (105827473): FAS-associated death domain protein [K02373]
  FZD8 (105823667): frizzled-8 [K02375]
  FZD5 (105823952): frizzled-5 [K02375]
  FZD6 (105809796): frizzled-6 isoform X1 [K02376]
  FZD7 (105819437): frizzled-7 [K02432]
  FZD1 (105826277): frizzled-1 [K02432]
  NFKB1 (105819191): nuclear factor NF-kappa-B p105 subunit isoform X1 [K02580]
  NOTCH1 (105818640): neurogenic locus notch homolog protein 1 [K02599]
  TCF7 (105816027): transcription factor 7 isoform X1 [K02620]
  PIK3R3 (105814042): phosphatidylinositol 3-kinase regulatory subunit gamma [K02649]
  PIK3R2 (105818191): phosphatidylinositol 3-kinase regulatory subunit beta [K02649]
  PIK3R1 (105826612): phosphatidylinositol 3-kinase regulatory subunit alpha isoform X1 [K02649]
  HRAS (105816561): GTPase HRas isoform X1 [K02833]
  FZD9 (105807089): frizzled-9 [K02842]
  FZD10 (105821032): frizzled-10 [K02842]
  GSK3B (105806400): glycogen synthase kinase-3 beta [K03083; EC 2.7.11.26]
  SOS1 (105818006): son of sevenless homolog 1 [K03099]
  SOS2 (105825853): son of sevenless homolog 2 [K03099]
  TBP (105822335): TATA-box-binding protein isoform X1 [K03120]
  TBPL2 (105825838): TATA box-binding protein-like protein 2 [K03120]
  TBPL1 (105827201): TATA box-binding protein-like protein 1 [K03120]
  TNF (105817905): tumor necrosis factor isoform X1 [K03156]
  TNFRSF1A (105805081): tumor necrosis factor receptor superfamily member 1A [K03158]
  TRADD (105823400): tumor necrosis factor receptor type 1-associated DEATH domain protein [K03171]
  TRAF3 (105812625): TNF receptor-associated factor 3 [K03174]
  WNT1 (105817598): proto-oncogene Wnt-1 [K03209]
  PPP2R1A (105809563): serine/threonine-protein phosphatase 2A 65 kDa regulatory subunit A alpha isoform [K03456]
  PPP2R1B (105822194): serine/threonine-protein phosphatase 2A 65 kDa regulatory subunit A beta isoform [K03456]
  ATP6V0B (105814097): V-type proton ATPase 21 kDa proteolipid subunit [K03661]
  ATP6AP1 (105824521): V-type proton ATPase subunit S1 [K03662]
  VWF (105805087): von Willebrand factor [K03900]
  PARD3 (105808527): partitioning defective 3 homolog [K04237]
  PTGER4 (105814843): prostaglandin E2 receptor EP4 subtype [K04261]
  PRKACA (105807940): cAMP-dependent protein kinase catalytic subunit alpha isoform X1 [K04345; EC 2.7.11.11]
  PRKACB (105823839): cAMP-dependent protein kinase catalytic subunit beta isoform X1 [K04345; EC 2.7.11.11]
  PPP2R2D (105821415): serine/threonine-protein phosphatase 2A 55 kDa regulatory subunit B delta isoform isoform X1 [K04354]
  PPP2R2B (105821578): serine/threonine-protein phosphatase 2A 55 kDa regulatory subunit B beta isoform isoform X1 [K04354]
  105825276: serine/threonine-protein phosphatase 2A 55 kDa regulatory subunit B alpha isoform [K04354]
  PPP2R2C (105827094): protein phosphatase 2, regulatory subunit B, gamma isoform X1 [K04354]
  EGF (105818935): pro-epidermal growth factor [K04357]
  EGFR (105813943): epidermal growth factor receptor isoform X1 [K04361; EC 2.7.10.1]
  GRB2 (105824793): growth factor receptor-bound protein 2 [K04364]
  RAF1 (105819002): RAF proto-oncogene serine/threonine-protein kinase isoform X1 [K04366; EC 2.7.11.1]
  MAP2K1 (105810783): dual specificity mitogen-activated protein kinase kinase 1 [K04368; EC 2.7.12.2]
  MAP2K2 (105811965): dual specificity mitogen-activated protein kinase kinase 2 [K04369; EC 2.7.12.2]
  MAPK1 (105810199): mitogen-activated protein kinase 1 [K04371; EC 2.7.11.24]
  MAPK3 (105823104): mitogen-activated protein kinase 3 [K04371; EC 2.7.11.24]
  PPP2CB (105813802): serine/threonine-protein phosphatase 2A catalytic subunit beta isoform [K04382; EC 3.1.3.16]
  PPP2CA (105816012): serine/threonine-protein phosphatase 2A catalytic subunit alpha isoform [K04382; EC 3.1.3.16]
  AXIN2 (105824685): axin-2 [K04385]
  FASLG (105821114): tumor necrosis factor ligand superfamily member 6 isoform X1 [K04389]
  FAS (105822691): tumor necrosis factor receptor superfamily member 6 [K04390]
  CDC42 (105815695): cell division control protein 42 homolog isoform X1 [K04393]
  CASP8 (105819477): caspase-8 [K04398; EC 3.4.22.61]
  TP53 (105819395): cellular tumor antigen p53 [K04451]
  AKT3 (105810397): RAC-gamma serine/threonine-protein kinase isoform X1 [K04456; EC 2.7.11.1]
  AKT1 (105812606): RAC-alpha serine/threonine-protein kinase [K04456; EC 2.7.11.1]
  AKT2 (105820591): RAC-beta serine/threonine-protein kinase [K04456; EC 2.7.11.1]
  CHUK (105824261): inhibitor of nuclear factor kappa-B kinase subunit alpha [K04467; EC 2.7.11.10]
  TCF7L1 (105810284): transcription factor 7-like 1 [K04490]
  TCF7L2 (105826013): transcription factor 7-like 2 isoform X1 [K04491]
  EP300 (105805288): histone acetyltransferase p300 [K04498; EC 2.3.1.48]
  CREBBP (105813122): CREB-binding protein isoform X1 [K04498; EC 2.3.1.48]
  CCND1 (105827423): G1/S-specific cyclin-D1 isoform X1 [K04503]
  PSEN1 (105819854): presenilin-1 isoform X1 [K04505; EC 3.4.23.-]
  105820083: neuroendocrine secretory protein 55-like [K04632]
  GNAS (105820084): guanine nucleotide-binding protein G(s) subunit alpha isoforms XLas isoform X1 [K04632]
  COMP (105818166): cartilage oligomeric matrix protein isoform X1 [K04659]
  THBS3 (105821989): thrombospondin-3 isoform X1 [K04659]
  THBS4 (105826536): thrombospondin-4 isoform X1 [K04659]
  THBS2 (105826784): thrombospondin-2 [K04659]
  RBL1 (105822014): LOW QUALITY PROTEIN: retinoblastoma-like protein 1 [K04681]
  RPS6KB1 (105813657): ribosomal protein S6 kinase beta-1 [K04688; EC 2.7.11.1]
  RPS6KB2 (105827360): ribosomal protein S6 kinase beta-2 [K04688; EC 2.7.11.1]
  IRF9 (105812737): interferon regulatory factor 9 isoform X1 [K04693]
  ATM (105822182): LOW QUALITY PROTEIN: serine-protein kinase ATM [K04728; EC 2.7.11.1]
  RELA (105827383): transcription factor p65 isoform X1 [K04735]
  PDGFRB (105821582): platelet-derived growth factor receptor beta [K05089; EC 2.7.10.1]
  IFNAR1 (105820771): interferon alpha/beta receptor 1 [K05130]
  IFNAR2 (105820833): interferon alpha/beta receptor 2 isoform X1 [K05131]
  TLR3 (105810089): toll-like receptor 3 [K05401]
  TBK1 (105824183): serine/threonine-protein kinase TBK1 [K05410; EC 2.7.11.10]
  IRF3 (105809375): interferon regulatory factor 3 [K05411]
  105827001: interferon alpha [K05414]
  IFNB1 (105827006): interferon beta [K05415]
  VEGFA (105807498): vascular endothelial growth factor A [K05448]
  MAGI1 (105805347): membrane-associated guanylate kinase, WW and PDZ domain-containing protein 1 isoform X1 [K05631]
  LAMC1 (105806763): laminin subunit gamma-1 [K05635]
  LAMB1 (105815196): laminin subunit beta-1 [K05636]
  LAMA1 (105816588): laminin subunit alpha-1 [K05637]
  LAMA2 (105823559): laminin subunit alpha-2 [K05637]
  FN1 (105816133): fibronectin [K05717]
  ITGB1 (105808525): integrin beta-1 [K05719]
  PTK2 (105813423): focal adhesion kinase 1 [K05725; EC 2.7.10.2]
  105815054: paxillin [K05760]
  TICAM1 (105811926): TIR domain-containing adapter molecule 1 [K05842]
  CREB1 (105823945): cyclic AMP-responsive element-binding protein 1 [K05870]
  MFNG (105805200): beta-1,3-N-acetylglucosaminyltransferase manic fringe isoform X1 [K05948; EC 2.4.1.222]
  LFNG (105806080): beta-1,3-N-acetylglucosaminyltransferase lunatic fringe [K05948; EC 2.4.1.222]
  RFNG (105820019): beta-1,3-N-acetylglucosaminyltransferase radical fringe [K05948; EC 2.4.1.222]
  JAG1 (105820660): protein jagged-1 [K06052]
  RBPJL (105821274): recombining binding protein suppressor of hairless-like protein isoform X1 [K06053]
  RBPJ (105826253): LOW QUALITY PROTEIN: recombining binding protein suppressor of hairless [K06053]
  HES1 (105808411): transcription factor HES-1 [K06054]
  MAML3 (105818813): mastermind [K06061]
  MAML2 (105822955): mastermind [K06061]
  MAML1 (105823267): mastermind [K06061]
  HDAC1 (105808587): histone deacetylase 1 [K06067; EC 3.5.1.98]
  HDAC2 (105811004): LOW QUALITY PROTEIN: histone deacetylase 2 [K06067; EC 3.5.1.98]
  PRKCI (105806935): protein kinase C iota type [K06069; EC 2.7.11.13]
  CRB3 (105811883): crumbs 3 [K06090]
  PALS1 (105819737): MAGUK p55 subfamily member 5 [K06091]
  PATJ (105806253): InaD-like protein [K06092]
  105820768: partitioning defective 6 homolog beta [K06093]
  PARD6G (105821165): partitioning defective 6 homolog gamma [K06093]
  PARD6A (105823326): partitioning defective 6 homolog alpha isoform X1 [K06093]
  LLGL2 (105824762): lethal(2) giant larvae protein [K06094]
  LLGL1 (105826957): lethal(2) giant larvae protein [K06094]
  COL1A2 (105813090): collagen alpha-2(I) chain [K06236]
  COL1A1 (105824021): collagen alpha-1(I) chain [K06236]
  COL4A1 (105805127): collagen alpha-1(IV) chain [K06237]
  COL4A2 (105805131): collagen alpha-2(IV) chain [K06237]
  COL4A3 (105808741): collagen alpha-3(IV) chain [K06237]
  COL4A4 (105808765): collagen alpha-4(IV) chain [K06237]
  COL4A5 (105810615): collagen alpha-5(IV) chain [K06237]
  COL4A6 (105810725): collagen alpha-6(IV) chain [K06237]
  COL6A3 (105813968): collagen alpha-3(VI) chain [K06238]
  COL6A2 (105817079): collagen alpha-2(VI) chain isoform X1 [K06238]
  COL6A1 (105817084): collagen alpha-1(VI) chain [K06238]
  105825462: collagen alpha-4(VI) chain-like [K06238]
  COL6A5 (105825470): collagen alpha-5(VI) chain [K06238]
  COL6A6 (105825476): collagen alpha-6(VI) chain [K06238]
  LAMA5 (105818542): laminin subunit alpha-5 [K06240]
  LAMA3 (105825024): laminin subunit alpha-3 isoform X1 [K06240]
  LAMA4 (105811010): laminin subunit alpha-4 isoform X1 [K06241]
  LAMB2 (105827311): laminin subunit beta-2 [K06243]
  LAMB3 (105805467): laminin subunit beta-3 [K06244]
  LAMB4 (105815168): laminin subunit beta-4 [K06245]
  LAMC2 (105806762): laminin subunit gamma-2 [K06246]
  LAMC3 (105806551): laminin subunit gamma-3 [K06247]
  CHAD (105824947): chondroadherin [K06248]
  RELN (105815161): reelin [K06249; EC 3.4.21.-]
  SPP1 (105812717): osteopontin [K06250]
  VTN (105813545): vitronectin [K06251]
  TNC (105807739): tenascin isoform X1 [K06252]
  TNXB (105817841): tenascin-X [K06252]
  TNN (105821100): tenascin-N [K06252]
  TNR (105827209): tenascin-R [K06252]
  IBSP (105812683): bone sialoprotein 2 [K06253]
  ITGA2B (105822120): integrin alpha-IIb [K06476]
  ITGA1 (105819125): integrin alpha-1 [K06480]
  ITGA2 (105819095): integrin alpha-2 [K06481]
  ITGA3 (105824609): integrin alpha-3 isoform X1 [K06482]
  ITGA4 (105815884): integrin alpha-4 [K06483]
  ITGA5 (105816954): integrin alpha-5 [K06484]
  ITGA6 (105815600): integrin alpha-6 isoform X1 [K06485]
  ITGAV (105825770): integrin alpha-V isoform X1 [K06487]
  105822640: integrin beta-3-like [K06493]
  ITGB4 (105824713): integrin beta-4 [K06525]
  ITGA7 (105817164): integrin alpha-7 isoform X1 [K06583]
  ITGA8 (105823658): integrin alpha-8 [K06584]
  ITGA9 (105827543): integrin alpha-9 isoform X1 [K06585]
  ITGA10 (105809606): integrin alpha-10 isoform X1 [K06586]
  ITGA11 (105826800): integrin alpha-11 [K06587]
  ITGB5 (105808035): integrin beta-5 [K06588]
  ITGB6 (105819557): integrin beta-6 [K06589]
  105817935: LOW QUALITY PROTEIN: integrin beta-7-like [K06590]
  ITGB8 (105822435): integrin beta-8 isoform X1 [K06591]
  RB1 (105813707): retinoblastoma-associated protein [K06618]
  CDKN1B (105819524): cyclin-dependent kinase inhibitor 1B [K06624]
  CDKN1A (105812249): cyclin-dependent kinase inhibitor 1 [K06625]
  CCNE2 (105809789): G1/S-specific cyclin-E2 [K06626]
  CCNE1 (105812544): G1/S-specific cyclin-E1 [K06626]
  CCNA1 (105810131): cyclin-A1 [K06627]
  CCNA2 (105815267): cyclin-A2 [K06627]
  ATR (105812887): serine/threonine-protein kinase ATR [K06640; EC 2.7.11.1]
  105812777: E3 ubiquitin-protein ligase Mdm2 [K06643; EC 2.3.2.27]
  105817268: patr class I histocompatibility antigen, A-108 alpha chain-like [K06751]
  105817288: HLA class I histocompatibility antigen, B-14 alpha chain-like isoform X1 [K06751]
  105817290: patr class I histocompatibility antigen, A-126 alpha chain-like isoform X1 [K06751]
  105817294: HLA class I histocompatibility antigen, B-41 alpha chain-like [K06751]
  105817846: HLA class I histocompatibility antigen, B-8 alpha chain-like [K06751]
  105817910: HLA class I histocompatibility antigen, B-46 alpha chain-like [K06751]
  FOXO1 (105809929): forkhead box protein O1 [K07201]
  MTOR (105824883): serine/threonine-protein kinase mTOR [K07203; EC 2.7.11.1]
  EIF4EBP1 (105815840): eukaryotic translation initiation factor 4E-binding protein 1 [K07205]
  TSC1 (105806636): hamartin [K07206]
  TSC2 (105813061): tuberin isoform X1 [K07207]
  RHEB (105824616): GTP-binding protein Rheb [K07208]
  IKBKB (105819687): inhibitor of nuclear factor kappa-B kinase subunit beta isoform X1 [K07209; EC 2.7.11.10]
  IKBKG (105824538): NF-kappa-B essential modulator isoform X1 [K07210]
  105821217: inhibitor of nuclear factor kappa-B kinase subunit epsilon isoform X1 [K07211; EC 2.7.11.10]
  KRAS (105807545): GTPase KRas [K07827]
  NRAS (105810591): GTPase NRas [K07828]
  COL9A1 (105812126): collagen alpha-1(IX) chain [K08131]
  COL9A2 (105812281): collagen alpha-2(IX) chain [K08131]
  COL9A3 (105818530): collagen alpha-3(IX) chain [K08131]
  CSNK1A1L (105810132): casein kinase I isoform alpha-like [K08957; EC 2.7.11.1]
  CSNK1A1 (105821524): casein kinase I isoform alpha [K08957; EC 2.7.11.1]
  105807372: cyclic AMP-responsive element-binding protein 5 isoform X1 [K09047]
  CREB3L2 (105809025): cyclic AMP-responsive element-binding protein 3-like protein 2 [K09048]
  CREB3L1 (105811104): cyclic AMP-responsive element-binding protein 3-like protein 1 [K09048]
  CREB3L3 (105811984): cyclic AMP-responsive element-binding protein 3-like protein 3 [K09048]
  CREB3 (105820021): cyclic AMP-responsive element-binding protein 3 [K09048]
  CREB3L4 (105821904): cyclic AMP-responsive element-binding protein 3-like protein 4 [K09048]
  HES6 (105813976): transcription cofactor HES-6 isoform X1 [K09087]
  HES7 (105819422): transcription factor HES-7 isoform X1 [K09087]
  HES2 (105824930): transcription factor HES-2 [K09087]
  HES3 (105824931): transcription factor HES-3 [K09088]
  HES4 (105820918): transcription factor HES-4 [K09089]
  HEYL (105812357): hairy/enhancer-of-split related with YRPW motif-like protein [K09091]
  HEY2 (105823572): hairy/enhancer-of-split related with YRPW motif protein 2 [K09091]
  HEY1 (105825423): hairy/enhancer-of-split related with YRPW motif protein 1 isoform X1 [K09091]
  IRF1 (105821023): interferon regulatory factor 1 [K09444]
  CCND2 (105822622): G1/S-specific cyclin-D2 [K10151]
  CCND3 (105807480): G1/S-specific cyclin-D3 isoform X1 [K10152]
  TUBG2 (105820229): tubulin gamma-2 chain [K10389]
  105820230: tubulin gamma-1 chain [K10389]
  UBE3A (105813424): ubiquitin-protein ligase E3A isoform X1 [K10587; EC 2.3.2.26]
  UBR4 (105820458): E3 ubiquitin-protein ligase UBR4 [K10691; EC 2.3.2.27]
  TERT (105825821): telomerase reverse transcriptase isoform X1 [K11126; EC 2.7.7.49]
  JAK1 (105806352): tyrosine-protein kinase JAK1 [K11217; EC 2.7.10.2]
  TYK2 (105807810): non-receptor tyrosine-protein kinase TYK2 [K11219; EC 2.7.10.2]
  STAT1 (105813290): signal transducer and activator of transcription 1-alpha/beta [K11220]
  STAT2 (105817095): signal transducer and activator of transcription 2 [K11221]
  TADA3 (105812361): transcriptional adapter 3 [K11315]
  PPP2R3C (105821244): serine/threonine-protein phosphatase 2A regulatory subunit B'' subunit gamma [K11583]
  PPP2R3B (105823611): serine/threonine-protein phosphatase 2A regulatory subunit B'' subunit beta [K11583]
  PPP2R3A (105825709): serine/threonine-protein phosphatase 2A regulatory subunit B'' subunit alpha isoform X1 [K11583]
  PPP2R5A (105805455): serine/threonine-protein phosphatase 2A 56 kDa regulatory subunit alpha isoform isoform X1 [K11584]
  PPP2R5D (105807462): serine/threonine-protein phosphatase 2A 56 kDa regulatory subunit delta isoform [K11584]
  PPP2R5C (105812602): serine/threonine-protein phosphatase 2A 56 kDa regulatory subunit gamma isoform isoform X1 [K11584]
  PPP2R5E (105819900): serine/threonine-protein phosphatase 2A 56 kDa regulatory subunit epsilon isoform [K11584]
  PPP2R5B (105827459): serine/threonine-protein phosphatase 2A 56 kDa regulatory subunit beta isoform [K11584]
  CHD4 (105805063): chromodomain-helicase-DNA-binding protein 4 isoform X1 [K11643; EC 5.6.2.-]
  PTGS2 (105813187): prostaglandin G/H synthase 2 [K11987; EC 1.14.99.1]
  DLG2 (105808245): discs large protein 2 [K12075]
  DLG1 (105807991): disks large homolog 1 isoform X1 [K12076]
  ISG15 (105820926): ubiquitin-like protein ISG15 [K12159]
  NFX1 (105820076): transcriptional repressor NF-X1 isoform X1 [K12236]
  NHERF1 (105824765): sodium/hydrogen exchange regulatory cofactor NHE-RF1 [K13365]
  BCAP31 (105824529): B-cell receptor-associated protein 31 [K14009]
  BAK1 (105821684): bcl-2 homologous antagonist/killer isoform X1 [K14021]
  OASL (105815040): 2'-5'-oligoadenylate synthase-like protein [K14608]
  105815045: 2'-5'-oligoadenylate synthase-like protein [K14608]
  MX2 (105806853): interferon-induced GTP-binding protein Mx2 [K14754]
  MX1 (105806896): interferon-induced GTP-binding protein Mx1 isoform X1 [K14754]
  SCRIB (105813418): protein scribble [K16175]
  EIF2AK2 (105818017): interferon-induced, double-stranded RNA-activated protein kinase isoform X1 [K16195; EC 2.7.11.1]
  RBL2 (105817052): retinoblastoma-like protein 2 [K16332]
  THBS1 (105814426): thrombospondin-1 [K16857]
  E2F1 (105804948): transcription factor E2F1 [K17454]
  PRKCZ (105820937): protein kinase C zeta type [K18952; EC 2.7.11.13]
  COL2A1 (105805556): collagen alpha-1(II) chain isoform X1 [K19719]
  NOTCH2 (105809624): Notch 2 [K20994]
  NOTCH3 (105825078): Notch 3 [K20995]
  NOTCH4 (105817848): Notch 4 [K20996]
  DLG3 (105809900): discs large protein 3 [K21098]

Name of this pathway: Human papillomavirus infection - Propithecus coquereli (Coquerel's sifaka)
KEGG pathway pcoq05165
Class: Human Diseases > Infectious disease: viral
